Organism: Parastagonospora nodorum SN15. Proteins placed by automatic annotation (unreviewed entries).

Member: triose-phosphate isomerase (EC 5.3.1.1). Genes: JI435_159940 (A0A7U2FIU7), JI435_126890 (A0A7U2IBM5)
  D-glyceraldehyde 3-phosphate = dihydroxyacetone phosphate [RHEA:18585]
Member: phosphoenolpyruvate carboxykinase (ATP) (EC 4.1.1.49). Genes: JI435_062900 (A0A7U2F570)
  oxaloacetate + ATP = phosphoenolpyruvate + ADP + CO2 [RHEA:18617]
Member: pyruvate carboxylase (EC 6.4.1.1). Genes: JI435_035040 (A0A7U2HYE0)
  hydrogencarbonate + pyruvate + ATP = oxaloacetate + ADP + phosphate + H(+) [RHEA:20844]

Pathway: gluconeogenesis (carbohydrate biosynthesis) in Parastagonospora nodorum SN15.
